Organism: Volvox reticuliferus. Proteins placed by automatic annotation (unreviewed entries).

Member: 3-oxoacyl-[acyl-carrier-protein] reductase (EC 1.1.1.100). Genes: Vretifemale_3133 (A0A8J4C426)
  a (3R)-hydroxyacyl-[ACP] + NADP(+) = a 3-oxoacyl-[ACP] + NADPH + H(+) [RHEA:17397]
Member: very-long-chain (3R)-3-hydroxyacyl-CoA dehydratase (EC 4.2.1.134). Genes: Vretifemale_9207 (A0A8J4FNY6)
  a very-long-chain (3R)-3-hydroxyacyl-CoA = a very-long-chain (2E)-enoyl-CoA + H2O [RHEA:45812]
Other members. Genes: Vretifemale_5890 (A0A8J4C686)

Pathway: fatty acid biosynthesis (lipid metabolism) in Volvox reticuliferus.
